L-methionine biosynthesis via de novo pathway in Gryllotalpicola protaetiae

Class: Amino-acid biosynthesis. Proteins placed by automatic annotation (unreviewed entries).

Sub-pathway: L-homoserine from L-aspartate
Step 1 of 3: aspartate kinase (EC 2.7.2.4). Genes: D7I44_11865 (A0A387BJ82)
  L-aspartate + ATP = 4-phospho-L-aspartate + ADP [RHEA:23776]
Step 2 of 3: aspartate-semialdehyde dehydrogenase (EC 1.2.1.11). Genes: asd (D7I44_11870, A0A387BSY7)
  L-aspartate 4-semialdehyde + phosphate + NADP(+) = 4-phospho-L-aspartate + NADPH + H(+) [RHEA:24284]
Step 3 of 3: homoserine dehydrogenase (EC 1.1.1.3). Genes: D7I44_13300 (A0A387BNW8)
  L-homoserine + NAD(+) = L-aspartate 4-semialdehyde + NADH + H(+) [RHEA:15757]
  L-homoserine + NADP(+) = L-aspartate 4-semialdehyde + NADPH + H(+) [RHEA:15761]

Sub-pathway: L-methionine from L-homocysteine (MetH route)
Step 1 of 1: methionine synthase (EC 2.1.1.13). Genes: metH (D7I44_15025, A0A387BPQ9)
  (6S)-5-methyl-5,6,7,8-tetrahydrofolate + L-homocysteine = (6S)-5,6,7,8-tetrahydrofolate + L-methionine [RHEA:11172]

Sub-pathway: O-acetyl-L-homoserine from L-homoserine
Step 1 of 1: homoserine O-acetyltransferase (EC 2.3.1.31). Genes: metXA (D7I44_12915, A0A387BTH0)
  L-homoserine + acetyl-CoA = O-acetyl-L-homoserine + CoA [RHEA:13701]

Not placed at a step:
Other members. Genes: D7I44_01335 (A0A387BMR6)
